FAD biosynthesis in Ammonifex thiophilus

Class: Cofactor biosynthesis. Proteins placed by automatic annotation (unreviewed entries).

Sub-pathway: FAD from FMN
Step 1 of 1: FAD synthase (EC 2.7.7.2); riboflavin kinase (EC 2.7.1.26). Genes: DXX99_07145 (A0A3D8P2N0)
  FMN + ATP + H(+) = FAD + diphosphate [RHEA:17237]
  riboflavin + ATP = FMN + ADP + H(+) [RHEA:14357]
